MapMan bin: Protein translocation > chloroplast > outer envelope insertion system > chaperone (AKR2)
Species: Dioscorea dumetorum
Database: MapMan bin assignment (PLAZA 5.0)
Identifier: 23.1.1.1
Parent bin: Protein translocation > chloroplast > outer envelope insertion system

Genes assigned to this bin (5):
DDU289G0015, DDU469G0263, DDU606G0018, DDU656G0004, DDU807G0009
